Clusters of the STRING functional association network
Organism: Corchorus olitorius
Each line gives the genes, then the name.

COLO4_35113, COLO4_29520, COLO4_27703, COLO4_14892, COLO4_09549 -> Mixed, incl. Ribosomal protein L36, and Ribosomal protein L23
COLO4_31830, COLO4_31171, COLO4_16964, COLO4_03143, COLO4_02626 -> Mixed, incl. Ribosomal L25p family, and 50S ribosomal protein uL4
COLO4_33600, COLO4_33100, COLO4_21685, COLO4_19198, COLO4_19111, COLO4_15930, COLO4_09733, COLO4_09086, COLO4_02669, COLO4_01671 -> Mixed, incl. RRF superfamily, and Ribosomal protein L9
COLO4_21685, COLO4_19198, COLO4_15930, COLO4_09733, COLO4_01671 -> Mixed, incl. Ribosomal protein L9, and Ribosomal L28 family
COLO4_30435, COLO4_29445, COLO4_28926, COLO4_19140, COLO4_17367, COLO4_13785, COLO4_11826, COLO4_08277, COLO4_05391, COLO4_03033, COLO4_02562, COLO4_00715 -> Mixed, incl. Ribosomal protein S5/S7, and Ribosomal protein S19
COLO4_29445, COLO4_17367, COLO4_13785, COLO4_08277, COLO4_05391 -> Mixed, incl. Ribosomal protein S19, and Ribosomal protein S5/S7
COLO4_30435, COLO4_11826, COLO4_03033, COLO4_02562, COLO4_00715 -> Mixed, incl. Ribosomal protein S5/S7, and Ribosomal protein S17, conserved site
COLO4_33357, COLO4_21755, COLO4_17507, COLO4_16067, COLO4_03981 -> SecY conserved site, and Translation initiation factor IF-1
